Quorum sensing - Hydrogenobacter thermophilus
KEGG pathway hth02024
Organism: Hydrogenobacter thermophilus (Prokaryotes > Bacteria > Aquificota > Hydrogenobacter)
The steps and any description are KEGG's general ones. This genome's genes are matched to them by orthology.
Class: Cellular Processes > Cellular community - prokaryotes

## Genes
- hfq2 (HTH_0421): RNA chaperone [K03666]
- hfq1 (HTH_0491): host facter [K03666]
- trpE (HTH_0771): anthranilate synthase component I [K01657; EC 4.1.3.27]
- HTH_0076: anthranilate synthase component II [K01658; EC 4.1.3.27]
- livK (HTH_0399): ABC-type branched-chain amino acid transporter periplasmic amino acid-binding protein [K01999]
- livH (HTH_0400): ABC-type branched-chain amino acid transporter permease component [K01997]
- livM (HTH_0401): ABC-type branched-chain amino acid transporter permease component [K01998]
- livG (HTH_0402): ABC-type branched-chain amino acid transporter ATPase component [K01995]
- livF (HTH_0403): ABC-type branched-chain amino acid transport system ATPase component [K01996]
- fadD (HTH_0202): long-chain-fatty-acid CoA ligase [K01897; EC 6.2.1.3]
- ribD1 (HTH_0980): riboflavin biosynthesis protein [K11752; EC 3.5.4.26, 1.1.1.193]
- ddpA (HTH_1610): transporter (extracellular solute binding protein family 5) [K02035]
- oppB (HTH_0665): peptide ABC transporter permease protein [K02033]
- dppC (HTH_0367): binding-protein-dependent transport systems inner membrane component [K02034]
- HTH_1544: ABC transporter [K02031]
- HTH_1260: oligopeptide ABC transporter ATP-binding protein [K02032]
- oxaA (HTH_1377): inner membrane protein [K03217]
- secE (HTH_0864): preprotein translocase SecE subunit [K03073]
- secG (HTH_0623): protein export membrane protein [K03075]
- secY (HTH_0722): preprotein translocase SecY subunit [K03076]
- yajC (HTH_1622): preprotein translocase YajC subunit [K03210]
- secA (HTH_0264): preprotein translocase subunit SecA [K03070; EC 7.4.2.8]
- ftsY (HTH_1410): signal recognition particle [K03110]
- ffh (HTH_0221): signal recognition particle GTPase [K03106; EC 3.6.5.4]
